Organism: Hyphomicrobium sulfonivorans. Proteins placed by automatic annotation (unreviewed entries).

Member: 4-hydroxybenzoate polyprenyltransferase (EC 2.5.1.39). Genes: ubiA (APY04_1417, A0A109BIA3)
  all-trans-octaprenyl diphosphate + 4-hydroxybenzoate = 4-hydroxy-3-(all-trans-octaprenyl)benzoate + diphosphate [RHEA:27782]
Member: 2-methoxy-6-polyprenyl-1,4-benzoquinol methylase (EC 2.1.1.201); demethylmenaquinone methyltransferase (EC 2.1.1.163). Genes: ubiE (APY04_0594, A0A120CXG5)
  a 2-methoxy-6-(all-trans-polyprenyl)benzene-1,4-diol + S-adenosyl-L-methionine = a 5-methoxy-2-methyl-3-(all-trans-polyprenyl)benzene-1,4-diol + S-adenosyl-L-homocysteine + H(+) [RHEA:28286]
  a 2-demethylmenaquinol + S-adenosyl-L-methionine = a menaquinol + S-adenosyl-L-homocysteine + H(+) [RHEA:42640]
Member: 3-demethylubiquinol 3-O-methyltransferase (EC 2.1.1.64); 2-polyprenyl-6-hydroxyphenol methylase (EC 2.1.1.222). Genes: ubiG (APY04_2110, A0A120CV17)
  a 3-demethylubiquinol + S-adenosyl-L-methionine = a ubiquinol + S-adenosyl-L-homocysteine + H(+) [RHEA:44380]
  a 3-(all-trans-polyprenyl)benzene-1,2-diol + S-adenosyl-L-methionine = a 2-methoxy-6-(all-trans-polyprenyl)phenol + S-adenosyl-L-homocysteine + H(+) [RHEA:31411]
Other members. Genes: APY04_2179 (A0A109BDP2), APY04_0506 (A0A109BML6), APY04_2496 (A0A120CUI9)

Pathway: ubiquinone biosynthesis (cofactor biosynthesis) in Hyphomicrobium sulfonivorans.
